IMP biosynthesis via de novo pathway in Salipiger bermudensis HTCC2601

Class: Purine metabolism. Proteins placed by automatic annotation (unreviewed entries).

Sub-pathway: IMP from 5-formamido-1-(5-phospho-D-ribosyl)imidazole-4-carboxamide
Step 1 of 1: IMP cyclohydrolase (EC 3.5.4.10); phosphoribosylaminoimidazolecarboxamide formyltransferase (EC 2.1.2.3). Genes: purH (R2601_08606, Q0FHK7)
  IMP + H2O = 5-formamido-1-(5-phospho-D-ribosyl)imidazole-4-carboxamide [RHEA:18445]
  (6R)-10-formyltetrahydrofolate + 5-amino-1-(5-phospho-beta-D-ribosyl)imidazole-4-carboxamide = 5-formamido-1-(5-phospho-D-ribosyl)imidazole-4-carboxamide + (6S)-5,6,7,8-tetrahydrofolate [RHEA:22192]

Sub-pathway: N(1)-(5-phospho-D-ribosyl)glycinamide from 5-phospho-alpha-D-ribose 1-diphosphate
Step 1 of 2: amidophosphoribosyltransferase (EC 2.4.2.14). Genes: purF (R2601_24180, Q0FKE3)
  5-phospho-beta-D-ribosylamine + L-glutamate + diphosphate = 5-phospho-alpha-D-ribose 1-diphosphate + L-glutamine + H2O [RHEA:14905]
Step 2 of 2: phosphoribosylamine--glycine ligase (EC 6.3.4.13). Genes: purD (R2601_21021, Q0FT35)
  5-phospho-beta-D-ribosylamine + glycine + ATP = N(1)-(5-phospho-beta-D-ribosyl)glycinamide + ADP + phosphate + H(+) [RHEA:17453]

Sub-pathway: N(2)-formyl-N(1)-(5-phospho-D-ribosyl)glycinamide from N(1)-(5-phospho-D-ribosyl)glycinamide (10-formyl THF route)
Step 1 of 1: phosphoribosylglycinamide formyltransferase 1 (EC 2.1.2.2). Genes: purN (R2601_23420, Q0FH80)
  N(1)-(5-phospho-beta-D-ribosyl)glycinamide + (6R)-10-formyltetrahydrofolate = N(2)-formyl-N(1)-(5-phospho-beta-D-ribosyl)glycinamide + (6S)-5,6,7,8-tetrahydrofolate + H(+) [RHEA:15053]

Sub-pathway: 5-amino-1-(5-phospho-D-ribosyl)imidazole from N(2)-formyl-N(1)-(5-phospho-D-ribosyl)glycinamide
Step 1 of 2: phosphoribosylformylglycinamidine synthase (EC 6.3.5.3). Genes: purS (R2601_24445, Q0FHU9), purL (R2601_22502, Q0FK74)
  N(2)-formyl-N(1)-(5-phospho-beta-D-ribosyl)glycinamide + L-glutamine + ATP + H2O = 2-formamido-N(1)-(5-O-phospho-beta-D-ribosyl)acetamidine + L-glutamate + ADP + phosphate + H(+) [RHEA:17129]
Step 1 of 2: phosphoribosylformylglycinamidine synthase (EC 6.3.5.3); glutaminase (EC 3.5.1.2). Genes: purQ (R2601_24455, Q0FHU7)
  N(2)-formyl-N(1)-(5-phospho-beta-D-ribosyl)glycinamide + L-glutamine + ATP + H2O = 2-formamido-N(1)-(5-O-phospho-beta-D-ribosyl)acetamidine + L-glutamate + ADP + phosphate + H(+) [RHEA:17129]
  L-glutamine + H2O = L-glutamate + NH4(+) [RHEA:15889]
Step 2 of 2: phosphoribosylformylglycinamidine cyclo-ligase (EC 6.3.3.1). Genes: purM (R2601_23415, Q0FH81)
  2-formamido-N(1)-(5-O-phospho-beta-D-ribosyl)acetamidine + ATP = 5-amino-1-(5-phospho-beta-D-ribosyl)imidazole + ADP + phosphate + H(+) [RHEA:23032]

Sub-pathway: 5-amino-1-(5-phospho-D-ribosyl)imidazole-4-carboxylate from 5-amino-1-(5-phospho-D-ribosyl)imidazole (N5-CAIR route)
Step 1 of 2: 5-(carboxyamino)imidazole ribonucleotide synthase (EC 6.3.4.18). Genes: purK (R2601_12368, Q0FLA4)
  5-amino-1-(5-phospho-beta-D-ribosyl)imidazole + hydrogencarbonate + ATP = 5-carboxyamino-1-(5-phospho-D-ribosyl)imidazole + ADP + phosphate + 2 H(+) [RHEA:19317]
Step 2 of 2: 5-(carboxyamino)imidazole ribonucleotide mutase (EC 5.4.99.18). Genes: purE (R2601_12373, Q0FLA3)
  5-carboxyamino-1-(5-phospho-D-ribosyl)imidazole + H(+) = 5-amino-1-(5-phospho-D-ribosyl)imidazole-4-carboxylate [RHEA:13193]

Sub-pathway: 5-amino-1-(5-phospho-D-ribosyl)imidazole-4-carboxamide from 5-amino-1-(5-phospho-D-ribosyl)imidazole-4-carboxylate
Step 1 of 2: phosphoribosylaminoimidazolesuccinocarboxamide synthase (EC 6.3.2.6). Genes: purC (R2601_24440, Q0FHV0)
  5-amino-1-(5-phospho-D-ribosyl)imidazole-4-carboxylate + L-aspartate + ATP = (2S)-2-[5-amino-1-(5-phospho-beta-D-ribosyl)imidazole-4-carboxamido]succinate + ADP + phosphate + 2 H(+) [RHEA:22628]
Step 2 of 2: adenylosuccinate lyase (EC 4.3.2.2). Genes: R2601_21997 (Q0FN31)
  (2S)-2-[5-amino-1-(5-phospho-beta-D-ribosyl)imidazole-4-carboxamido]succinate = 5-amino-1-(5-phospho-beta-D-ribosyl)imidazole-4-carboxamide + fumarate [RHEA:23920]
  N(6)-(1,2-dicarboxyethyl)-AMP = fumarate + AMP [RHEA:16853]

Sub-pathway: formate from 10-formyl-5,6,7,8-tetrahydrofolate
Step 1 of 1: formyltetrahydrofolate deformylase (EC 3.5.1.10). Genes: purU (R2601_07936, Q0FI07), purU (R2601_18705, Q0FR13)
  (6R)-10-formyltetrahydrofolate + H2O = (6S)-5,6,7,8-tetrahydrofolate + formate + H(+) [RHEA:19833]
